Organism: Pacificibacter marinus. Proteins placed by automatic annotation (unreviewed entries).

Sub-pathway: AMP from ADP
Step 1 of 1: adenylate kinase (EC 2.7.4.3). Genes: adk (PAM7971_01373, A0A1Y5S6D1)
  AMP + ATP = 2 ADP [RHEA:12973]

Sub-pathway: AMP from adenine
Step 1 of 1: adenine phosphoribosyltransferase (EC 2.4.2.7). Genes: apt (PAM7971_00452, A0A1Y5RH90)
  AMP + diphosphate = 5-phospho-alpha-D-ribose 1-diphosphate + adenine [RHEA:16609]

Pathway: AMP biosynthesis via salvage pathway (purine metabolism) in Pacificibacter marinus.
